S-adenosyl-L-methionine biosynthesis

Organism: Zea mays Il14H
Source: MaizeGDB_E2P2_Il14H E2P2 pathway table (computationally predicted pathway/genome database)

Identifier: SAM-PWY
Synonyms: S-adenosylmethionine biosynthesis
Pathway class: S-adenosyl-L-methionine Biosynthesis
Part of: L-methionine salvage cycle II (plants)
Linked pathways: L-methionine -> L-methionine biosynthesis I
Evidence in the reference record: experimental

Summary (from the reference record of this pathway):
The biosynthesis of S-adenosylmethionine (SAM), an important methyl donor, is from methionine. The condensation of methionine and ATP results in a positively charged and thus active sulfonium ion in SAM, and consequently the bounded methyl group can be easily transferred to methyl acceptors.

Reactions in order:
1. ATP + L-methionine + H2O => S-adenosyl-L-methionine + phosphate + diphosphate (EC 2.5.1.6; S-ADENMETSYN-RXN)
   enzyme: methionine adenosyltransferase, encoded by Zm00028ab133880, Zm00028ab340830, Zm00028ab349190, Zm00028ab364300, Zm00028ab429040

Genes (5): Zm00028ab133880, Zm00028ab340830, Zm00028ab349190, Zm00028ab364300, Zm00028ab429040
